Organism: Campylobacter avium LMG 24591. Proteins placed by automatic annotation (unreviewed entries).

Member. Genes: hypF (CAV_0809, A0A222MWN6)
  C-terminal L-cysteinyl-[HypE protein] + carbamoyl phosphate + ATP + H2O = C-terminal S-carboxamide-L-cysteinyl-[HypE protein] + AMP + phosphate + diphosphate + H(+) [RHEA:55636]

Pathway: [NiFe] hydrogenase maturation (protein modification) in Campylobacter avium LMG 24591.
